Organism: Aliidiomarina haloalkalitolerans. Proteins placed by automatic annotation (unreviewed entries).

Sub-pathway: D-alanine from L-alanine
Step 1 of 1: alanine racemase (EC 5.1.1.1). Genes: alr (CWE06_11705, A0A432VPT9)
  L-alanine = D-alanine [RHEA:20249]

Pathway: D-alanine biosynthesis (amino-acid biosynthesis) in Aliidiomarina haloalkalitolerans.
